NAD(+) biosynthesis in Aliidiomarina minuta

Class: Cofactor biosynthesis. Proteins placed by automatic annotation (unreviewed entries).

Sub-pathway: iminoaspartate from L-aspartate (oxidase route)
Step 1 of 1: L-aspartate oxidase (EC 1.4.3.16). Genes: CWE09_03620 (A0A432W6X9)
  L-aspartate + O2 = iminosuccinate + H2O2 [RHEA:25876]

Sub-pathway: nicotinate D-ribonucleotide from nicotinate
Step 1 of 1: nicotinate phosphoribosyltransferase (EC 6.3.4.21). Genes: CWE09_12380 (A0A432W3U0)
  5-phospho-alpha-D-ribose 1-diphosphate + nicotinate + ATP + H2O = nicotinate beta-D-ribonucleotide + ADP + phosphate + diphosphate [RHEA:36163]

Sub-pathway: quinolinate from iminoaspartate
Step 1 of 1: quinolinate synthase (EC 2.5.1.72). Genes: nadA (CWE09_06360, A0A432WAQ7)
  iminosuccinate + dihydroxyacetone phosphate = quinolinate + phosphate + 2 H2O + H(+) [RHEA:25888]

Sub-pathway: nicotinate D-ribonucleotide from quinolinate
Step 1 of 1: nicotinate-nucleotide diphosphorylase (carboxylating) (EC 2.4.2.19). Genes: CWE09_07855 (A0A432W8X8)
  nicotinate beta-D-ribonucleotide + CO2 + diphosphate = quinolinate + 5-phospho-alpha-D-ribose 1-diphosphate + 2 H(+) [RHEA:12733]

Sub-pathway: deamido-NAD(+) from nicotinate D-ribonucleotide
Step 1 of 1: nicotinate-nucleotide adenylyltransferase (EC 2.7.7.18). Genes: nadD (CWE09_00645, A0A432W5G5)
  nicotinate beta-D-ribonucleotide + ATP + H(+) = deamido-NAD(+) + diphosphate [RHEA:22860]

Sub-pathway: NAD(+) from deamido-NAD(+) (L-Gln route)
Step 1 of 1: NAD(+) synthase (glutamine-hydrolyzing) (EC 6.3.5.1). Genes: nadE (CWE09_11755, A0A432W4Y4)
  deamido-NAD(+) + L-glutamine + ATP + H2O = L-glutamate + AMP + diphosphate + NAD(+) + H(+) [RHEA:24384]
